Pentose phosphate pathway in Lomentospora prolificans

Class: Carbohydrate degradation. Proteins placed by automatic annotation (unreviewed entries).

Sub-pathway: D-ribose 5-phosphate from D-ribulose 5-phosphate (non-oxidative stage)
Step 1 of 1: ribose-5-phosphate isomerase (EC 5.3.1.6). Genes: jhhlp_007707 (A0A2N3N0C5)
  aldehydo-D-ribose 5-phosphate = D-ribulose 5-phosphate [RHEA:14657]

Sub-pathway: D-glyceraldehyde 3-phosphate and beta-D-fructose 6-phosphate from D-ribose 5-phosphate and D-xylulose 5-phosphate (non-oxidative stage)
Step 2 of 3: transaldolase (EC 2.2.1.2). Genes: jhhlp_007875 (A0A2N3N0U0), jhhlp_003786 (A0A2N3N9X4)
  D-sedoheptulose 7-phosphate + D-glyceraldehyde 3-phosphate = D-erythrose 4-phosphate + beta-D-fructose 6-phosphate [RHEA:17053]

Sub-pathway: D-ribulose 5-phosphate from D-glucose 6-phosphate (oxidative stage)
Step 1 of 3: glucose-6-phosphate dehydrogenase (NADP(+)) (EC 1.1.1.49); glucose-6-phosphate dehydrogenase [NAD(P)(+)] (EC 1.1.1.363). Genes: jhhlp_007170 (A0A2N3N1Z0)
  D-glucose 6-phosphate + NADP(+) = 6-phospho-D-glucono-1,5-lactone + NADPH + H(+) [RHEA:15841]
Step 2 of 3: 6-phosphogluconolactonase (EC 3.1.1.31). Genes: jhhlp_006897 (A0A2N3N313)
  6-phospho-D-glucono-1,5-lactone + H2O = 6-phospho-D-gluconate + H(+) [RHEA:12556]
Step 3 of 3: phosphogluconate dehydrogenase (NADP(+)-dependent, decarboxylating) (EC 1.1.1.44). Genes: jhhlp_007416 (A0A2N3N2K8), jhhlp_004931 (A0A2N3N7Y5)
  6-phospho-D-gluconate + NADP(+) = D-ribulose 5-phosphate + CO2 + NADPH [RHEA:10116]

Sub-pathway: D-xylulose 5-phosphate from D-ribulose 5-phosphate (non-oxidative stage)
Step 1 of 1: ribulose-phosphate 3-epimerase (EC 5.1.3.1). Genes: jhhlp_006510 (A0A2N3N6A0)
  D-ribulose 5-phosphate = D-xylulose 5-phosphate [RHEA:13677]
